Oxidoreductases: acting on superoxide as acceptor (EC 1.15) in the metabolic network seed_Opt224308_1 of Bacillus subtilis (strain 168)

- superoxide:superoxide oxidoreductase (rxn00206): 2 superoxide + 2 H(+) => H2O2 + O2 [cytoplasm]. Genes: peg.2506 or peg.1945 or peg.1938. EC 1.15.1.1
